KBase model GCF_001042715.1: One carbon pool by folate
Organism: Andreesenella acetica
8 reactions and 7 genes.
The model file names no subsystems; reactions are grouped by the subsystem or pathway that their identifiers have in BiGG, VMH, KEGG or MetaCyc, so a group may be only a fragment of its pathway.

reaction | equation | compartment | EC | gene rule | PMID
5-methyltetrahydrofolate:NADP+ oxidoreductase | NADP + 5-Methyltetrahydrofolate <-> NADPH + H+ + 5-10-Methylenetetrahydrofolate | cytosol | 1.5.1.20 | CACET_RS18745 and CACET_RS05045 | -
5,10-methylenetetrahydrofolate:NADP+ oxidoreductase | NADP + 5-10-Methylenetetrahydrofolate <-> NADPH + 5-10-Methenyltetrahydrofolate | cytosol | 1.5.1.5 | CACET_RS05035 | -
5,10-Methenyltetrahydrofolate 5-hydrolase(decyclizing) | H2O + 5-10-Methenyltetrahydrofolate <-> H+ + 10-Formyltetrahydrofolate | cytosol | 3.5.4.9 | CACET_RS05025 or CACET_RS05035 | -
Formate:tetrahydrofolate ligase (ADP-forming) | ATP + Formate + Tetrahydrofolate <-> ADP + Phosphate + 10-Formyltetrahydrofolate | cytosol | 6.3.4.3 | CACET_RS05025 | -
5-Formiminotetrahydrofolate ammonia-lyase (cyclizing) | NH3 + 5-10-Methenyltetrahydrofolate -> 2 H+ + 5-Formiminotetrahydrofolate | cytosol | 4.3.1.4 | CACET_RS15835 and CACET_RS05030 | -
5-methyltetrahydrofolate:NAD+ oxidoreductase | NAD + 5-Methyltetrahydrofolate <-> NADH + H+ + 5-10-Methylenetetrahydrofolate | cytosol | 1.5.1.20 | CACET_RS18745 and CACET_RS05045 | -
5-Formyltetrahydrofolate cyclo-ligase (ADP-forming) | ATP + 5-Formyltetrahydrofolate -> ADP + Phosphate + 5-10-Methenyltetrahydrofolate | cytosol | 6.3.3.2 | CACET_RS15995 | -
5,6,7,8-Tetrahydrofolate:NADP+ oxidoreductase | NADPH + H+ + Dihydrofolate -> NADP + Tetrahydrofolate | cytosol | 1.5.1.3 | - | -